Pyruvate oxidation in Caballeronia insecticola RPE64

Genome GCF_000402035.1 (Betaproteobacteria); 6 of 10 orthologous groups present.

- AcoB, Pyruvate/2-oxoglutarate/acetoin dehydrogenase complex, dehydrogenase (E1) component, beta subunit (COG0022; EC 1.2.4.1): BRPE64_RS24760 (WP_016347660.1, 338 aa), BRPE64_RS30535 (WP_016355523.1, 729 aa)
  N(6)-[(R)-lipoyl]-L-lysyl-[protein] + pyruvate + H(+) = N(6)-[(R)-S(8)-acetyldihydrolipoyl]-L-lysyl-[protein] + CO2
- AceF, Pyruvate/2-oxoglutarate dehydrogenase complex, dihydrolipoamide acyltransferase (E2) component (COG0508; EC 2.3.1.12): BRPE64_RS04920 (WP_016344934.1, 545 aa), BRPE64_RS04925 (WP_016344935.1, 694 aa), BRPE64_RS07975 (WP_016345571.1, 433 aa), BRPE64_RS24765 (WP_016347661.1, 372 aa), BRPE64_RS30545 (WP_044044018.1, 416 aa)
  N(6)-[(R)-dihydrolipoyl]-L-lysyl-[protein] + acetyl-CoA = N(6)-[(R)-S(8)-acetyldihydrolipoyl]-L-lysyl-[protein] + CoA
- PorG, Pyruvate:ferredoxin oxidoreductase or related 2-oxoacid:ferredoxin oxidoreductase, gamma subunit (COG1014; EC 1.2.7.1): BRPE64_RS00330 (WP_016343988.1, 1194 aa), BRPE64_RS12645 (WP_044041660.1, 1194 aa), BRPE64_RS28395 (WP_016348432.1, 1180 aa)
  2 oxidized [2Fe-2S]-[ferredoxin] + pyruvate + CoA = 2 reduced [2Fe-2S]-[ferredoxin] + acetyl-CoA + CO2 + H(+)
- AcoA, TPP-dependent pyruvate or acetoin dehydrogenase subunit alpha (COG1071; EC 1.2.4.1): BRPE64_RS24755 (WP_016347659.1, 331 aa), BRPE64_RS30535 (WP_016355523.1, 729 aa)
  N(6)-[(R)-lipoyl]-L-lysyl-[protein] + pyruvate + H(+) = N(6)-[(R)-S(8)-acetyldihydrolipoyl]-L-lysyl-[protein] + CO2
- PorD, Pyruvate:ferredoxin oxidoreductase or related 2-oxoacid:ferredoxin oxidoreductase, delta subunit (COG1144; EC 1.2.7.1): BRPE64_RS16010 (WP_016354507.1, 428 aa)
  2 oxidized [2Fe-2S]-[ferredoxin] + pyruvate + CoA = 2 reduced [2Fe-2S]-[ferredoxin] + acetyl-CoA + CO2 + H(+)
- AceE, Pyruvate dehydrogenase complex, dehydrogenase (E1) component (COG2609; EC 1.2.4.1): BRPE64_RS04915 (WP_016344933.1, 898 aa), BRPE64_RS18620 (WP_016355063.1, 904 aa)
  N(6)-[(R)-lipoyl]-L-lysyl-[protein] + pyruvate + H(+) = N(6)-[(R)-S(8)-acetyldihydrolipoyl]-L-lysyl-[protein] + CO2
Not found in this genome: PorA (COG0674), PorB (COG1013), PflD (COG1882), PDC1 (COG3961)
